Ldha
Organism: Rattus norvegicus (translated from human by orthology)
Modification: phosphorylation
Evidence: text mining, prediction, high-throughput screens or automatic expansion of pathway diagrams; not curated as such by hand; the effect may be indirect

Proteins and sites reported downstream:
Kdr: Tyr1171 [REACH; PMID 29248508]